Vesicle trafficking > exocytic trafficking > secretory vesicle trafficking > ECHIDNA-YIP trafficking complex > component YIP5
Aegilops tauschii, MapMan bin assignment (PLAZA 5.0)

Identifier: 22.5.3.2.3
Parent bin: Vesicle trafficking > exocytic trafficking > secretory vesicle trafficking > ECHIDNA-YIP trafficking complex

Genes assigned to this bin (1):
- AET3Gv20538400
